Organism: Sphingomonas rhizophila. Proteins placed by automatic annotation (unreviewed entries).

Sub-pathway: (S)-dihydroorotate from bicarbonate
Step 1 of 3: carbamoyl-phosphate synthase (glutamine-hydrolyzing) (EC 6.3.5.5); glutaminase (EC 3.5.1.2). Genes: carA (H9L12_04665, A0A7G9SDA9)
  hydrogencarbonate + L-glutamine + 2 ATP + H2O = carbamoyl phosphate + L-glutamate + 2 ADP + phosphate + 2 H(+) [RHEA:18633]
  L-glutamine + H2O = L-glutamate + NH4(+) [RHEA:15889]
Step 1 of 3: carbamoyl-phosphate synthase (glutamine-hydrolyzing) (EC 6.3.5.5); carbamoyl-phosphate synthase (ammonia) (EC 6.3.4.16). Genes: carB (H9L12_04675, A0A7G9SDB1)
  hydrogencarbonate + L-glutamine + 2 ATP + H2O = carbamoyl phosphate + L-glutamate + 2 ADP + phosphate + 2 H(+) [RHEA:18633]
  hydrogencarbonate + NH4(+) + 2 ATP = carbamoyl phosphate + 2 ADP + phosphate + 2 H(+) [RHEA:18029]
Step 2 of 3: aspartate carbamoyltransferase (EC 2.1.3.2). Genes: pyrB (H9L12_04125, A0A7G9SD26)
  carbamoyl phosphate + L-aspartate = N-carbamoyl-L-aspartate + phosphate + H(+) [RHEA:20013]

Sub-pathway: orotate from (S)-dihydroorotate (quinone route)
Step 1 of 1: dihydroorotate dehydrogenase (quinone) (EC 1.3.5.2). Genes: pyrD (H9L12_10965, A0A7G9SA89)
  (S)-dihydroorotate + a quinone = orotate + a quinol [RHEA:30187]

Sub-pathway: UMP from orotate
Step 1 of 2: orotate phosphoribosyltransferase (EC 2.4.2.10). Genes: pyrE (H9L12_12635, A0A7G9SAZ8)
  orotidine 5'-phosphate + diphosphate = orotate + 5-phospho-alpha-D-ribose 1-diphosphate [RHEA:10380]
Step 2 of 2: orotidine-5'-phosphate decarboxylase (EC 4.1.1.23). Genes: pyrF (H9L12_07485, A0A7G9S8P0)
  orotidine 5'-phosphate + H(+) = UMP + CO2 [RHEA:11596]

Pathway: UMP biosynthesis via de novo pathway (pyrimidine metabolism) in Sphingomonas rhizophila.
